Organism: Aquella oligotrophica DSM 100970, genome GCF_002892535.1 (Betaproteobacteria); 1 of 1 orthologous groups of one pathway present.

- Eda, 2-keto-3-deoxy-6-phosphogluconate aldolase (COG0800; EC 4.1.2.14): CUN60_RS07685 (WP_102951478.1, 94 aa), CUN60_RS07690 (WP_102951479.1, 126 aa)
  2-dehydro-3-deoxy-6-phospho-D-gluconate = D-glyceraldehyde 3-phosphate + pyruvate

Pathway or system: Entner-Doudoroff pathway.
